One subsystem of Gut microbiome atlas model msp_0816c, a genome-scale metabolic model of unclassified Lachnospiraceae (metagenomic species pangenome msp_0816c): 3 reactions.
The model file names no subsystems; reactions are grouped by the subsystem or pathway that their identifiers have in BiGG, VMH, KEGG or MetaCyc, so a group may be only a fragment of its pathway.

- H2O + trans-2-Enoyl-OPC8-CoA => 3-Hydroxy-OPC8-CoA in the cytosol. rxn07679 (EC 4.2.1.17, 4.2.1.74), no gene assigned.
- H2O + trans-2-Enoyl-OPC6-CoA => 3-Hydroxy-OPC6-CoA in the cytosol. rxn07683 (EC 4.2.1.17, 4.2.1.74), no gene assigned.
- H2O + trans-2-Enoyl-OPC4-CoA => 3-Hydroxy-OPC4-CoA in the cytosol. rxn07687 (EC 4.2.1.17, 4.2.1.74), no gene assigned.

Subsystem: alpha-Linolenic acid metabolism